Gut microbiome atlas model msp_0912: Riboflavin metabolism
Organism: unclassified Clostridiales 5 (metagenomic species pangenome msp_0912)
5 reactions.
The model file names no subsystems; reactions are grouped by the subsystem or pathway that their identifiers have in BiGG, VMH, KEGG or MetaCyc, so a group may be only a fragment of its pathway.

1. 6,7-Dimethyl-8-(1-D-ribityl)lumazine:6,7-dimethyl-8-(1-D-ribityl), EC 2.5.1.9
   2 6-7-Dimethyl-8--1-D-ribityllumazine => Riboflavin + 4--1-D-Ribitylamino-5-aminouracil  (cytosol)

2. ATP:riboflavin 5'-phosphotransferase, EC 2.7.1.26
   ATP + Riboflavin => ADP + FMN  (cytosol)

3. ATP:FMN adenylyltransferase, EC 2.7.7.2
   ATP + FMN => PPi + FAD  (cytosol)

4. Riboflavin-5-phosphate phosphohydrolase (acid optimum), EC 3.1.3.2
   H2O + FMN => Phosphate + H+ + Riboflavin  (cytosol)

5. pyrimidine phosphatase, EC 3.1.3.-
   H2O + 5-Amino-6--5-phosphoribitylaminouracil => Phosphate + H+ + 4--1-D-Ribitylamino-5-aminouracil  (cytosol)